Lipoprotein biosynthesis (diacylglyceryl transfer) in Defluviitalea raffinosedens

Class: Protein modification. Proteins placed by automatic annotation (unreviewed entries).

Member: phosphatidylglycerol--prolipoprotein diacylglyceryl transferase (EC 2.5.1.145). Genes: lgt (GND95_00820, A0A7C8LRI0)
  L-cysteinyl-[prolipoprotein] + a 1,2-diacyl-sn-glycero-3-phospho-(1'-sn-glycerol) = an S-1,2-diacyl-sn-glyceryl-L-cysteinyl-[prolipoprotein] + sn-glycerol 1-phosphate + H(+) [RHEA:56712]
